Pathway: Flagellar assembly - Umezawaea sp. Da 62-37
KEGG pathway ume02040
Organism: Umezawaea sp. Da 62-37 (Prokaryotes > Bacteria > Actinomycetota > Umezawaea)
Genes are placed on KEGG's reference pathway by orthology. The organism may not use every step.
Class: Cellular Processes > Cell motility

## Genes
* RM788_51045: ABC transporter substrate-binding protein/permease [K02424]
* RM788_36900: RNA polymerase sigma factor [K03086]
* RM788_16735: FliA/WhiG family RNA polymerase sigma factor [K02405]
